Lysine biosynthesis in Desulfocapsa sulfexigens DSM 10523
Subsystem of EMBL GEMs Desulfocapsa sulfexigens DSM 10523, a genome-scale metabolic model of Desulfocapsa sulfexigens DSM 10523. It holds 3 reactions and 2 genes.
The model file names no subsystems; reactions are grouped by the subsystem or pathway that their identifiers have in BiGG, VMH, KEGG or MetaCyc, so a group may be only a fragment of its pathway.

1. L-2,3,4,5-tetrahydrodipicolinate N2-acetyltransferase (THPAT), EC 2.3.1.89
   Acetyl-CoA + H2O + 2,3,4,5-Tetrahydrodipicolinate → CoA + N-Acetyl-L-2-amino-6-oxopimelate  (cytosol)
   Genes: WP_015403788.1

2. E N-acetyl-L,L-diaminopimelate aminotransferase (ADAPAT), EC 2.6.1.-
   L-Glutamate + N-Acetyl-L-2-amino-6-oxopimelate ⇌ 2-Oxoglutarate + N6-Acetyl-LL-2,6-diaminoheptanedioate  (cytosol)
   Genes: WP_015403707.1

3. N-acetyl-L,L-diaminopimelate deacetylase (DAPDA), EC 3.5.1.47
   H2O + N6-Acetyl-LL-2,6-diaminoheptanedioate ⇌ LL-2,6-Diaminoheptanedioate + Acetate  (cytosol)